Exchange and demand reactions in Amycolatopsis japonica MG417 CF17
Subsystem of EMBL GEMs Amycolatopsis japonica MG417 CF17, a genome-scale metabolic model of Amycolatopsis japonica MG417 CF17. It holds 180 reactions.

Boundary reactions, extracellular space, both ways: (S)-Propane-1,2-diol; D-Glucose; H2O; 2-Dehydro-D-gluconate; H+; 2 Hydroxymethyl phenol; 2-Phosphoglycolate; L-Leucine; 3 Hydroxyphenylacetic acid; 4-Hydroxybenzaldehyde; 4-Hydroxybenzoate; Chloride; L-Arabinose; L Arabinitol; 4-Aminobutanoate; Acetaldehyde; N-Acetyl-D-glucosamine; Choline; N-Acetylneuraminate; Phosphate; Acetyl-cystine-bimane; Adenosine; Inosine; Ammonium; Adenine; Acetamide; Agmatine; 2-Oxoglutarate; L-Malate; D-Alanyl-D-alanine; L-Asparagine; D-Alanine; L-Glutamine; L-Threonine; L-Arginine; Allantoin; AMP; Cys-Gly; Maltose; N-Acetyl-D-glucosamine(anhydrous)N-Acetylmuramic acid; D Arabinose; Fe3+; Arbutin; L-Lysine; Ornithine; Arsenite; Arsenate; Potassium; L-Proline; Beta-Alanine; Cellobiose; Bimane; Butanesulfonate; Butanesulfonate; Butyrate (n-C4:0); Benzoate; Calcium; Catechol; Cellulose (n=4 repeating units); N,N'-diacetylchitobiose; Citrate; Magnesium; Mn2+; Co2+; Zinc; Succinate; CMP; CO2; L-Carnitine; Cytosine; Cu2+; O2; L-Glutamate; Deoxyadenosine; DAMP; Decanoate (n-C10:0); DCMP; Deoxycytidine; Dodecanoate (n-C12:0); DGMP; Deoxyguanosine; D-Lactate; Deoxyribose; DTMP; Celluose (n=500 repeating units, beta-1,4 glc); Octadecenoate (n-C18:1); Ethanolamine; Ethanesulfonate; Ethanesulfonate; Fe2+; Enterochelin; Fumarate; Sn-Glycero-3-phosphoethanolamine; Glycerophosphoglycerol; D-Galactose; D-Galactonate; Reduced glutathione; D-Gluconate; D-Glucarate; D-Glucuronate; Beta-1,3/1,4-glucan (Barley, n=1500, Glc beta1->3,4 Glc); Beta-1,3/1,4-glucan (Barley, n=6, Glc beta1->3,4 Glc); Beta-1,3/1,4-glucan (Barley, n=4, Glc beta1->3,4 Glc); Glycerol 3-phosphate; D-Glyceraldehyde; Glycine betaine; Glycolate; Glycogen; Glycerol; GMP; Guanosine; Guanine; Hydrogen sulfide; 3-hydroxycinnamic acid; Protoheme; Hexanesulfonate; L-Histidine; 4-Hydroxyphenylacetate; 3-(3-hydroxy-phenyl)propionate; Hydroquinone; Hypoxanthine; Taurine; Isocitrate; L-Isoleucine; IMP; Myo-Inositol; Isethionic acid; Isethionate; Alpha L Arabinan; Lactose; L-Lactate; Laminaribiose; Laminarin (n=30 repeat units, beta -1,3 glc); D-Malate; Maltoheptaose; Melibiose; Methanesulfonate; NMN; Nitrite; UMP; N Ribosylnicotinamide C11H15N2O5; Nitric oxide; Uridine; Undecaprenyl diphosphate galactose-rhamnose-mannose-abequose-acetyl; Octanoate (n-C8:0); Phenylacetic acid; Phthiocerol dimycocerosate A (Mtb); (R)-Pantothenate; L-Prolinylglycine; Putrescine.

Boundary reactions, extracellular space, both ways: Pyruvate; Sulfate; Urate; L-Valine; Ribitol; Spermidine; Urea; D-Ribose; Salmochelin-S4; Salicin; D-Sorbitol; Shikimate; Sulfur; Sulfoacetate; Sulfoacetate; D-tartrate; L-tartrate; Trehalose; Uracil; Xanthine; Xanthosine 5'-phosphate; Xanthosine; Xylotriose; D-Xylose; Xylobiose; L-Xylulose.

Boundary reactions, cytosol, leaves the system: 4-Hydroxy-benzyl alcohol; 5'-deoxyribose; Lipoate (protein bound); Siroheme.